Organism: Reticulibacter mediterranei. Proteins placed by automatic annotation (unreviewed entries).

Sub-pathway: GMP from XMP (L-Gln route)
Step 1 of 1: GMP synthase (glutamine-hydrolyzing) (EC 6.3.5.2). Genes: guaA (KSF_034980, A0A8J3IMN5)
  XMP + L-glutamine + ATP + H2O = GMP + L-glutamate + AMP + diphosphate + 2 H(+) [RHEA:11680]

Pathway: GMP biosynthesis (purine metabolism) in Reticulibacter mediterranei.
